Aminoacyl-tRNA biosynthesis - Leeuwenhoekiella palythoae
KEGG pathway lpal00970
Organism: Leeuwenhoekiella palythoae (Prokaryotes > Bacteria > Bacteroidota > Leeuwenhoekiella)
Derived from the reference map by orthology, which does not show that the pathway is active here.
Only part of this genome's gene assignments is listed here.
Class: Genetic Information Processing > Translation

## Reactions
L-Tyrosine => L-Tyrosyl-tRNA(Tyr). ATP + L-Tyrosine + tRNA(Tyr) <=> AMP + Diphosphate + L-Tyrosyl-tRNA(Tyr) (R02918, EC 6.1.1.1). Catalysed by tyrosyl-tRNA synthetase: tyrS (LDL79_08385).
L-Alanine => L-Alanyl-tRNA. ATP + L-Alanine + tRNA(Ala) <=> AMP + Diphosphate + L-Alanyl-tRNA (R03038, EC 6.1.1.7). Catalysed by alanyl-tRNA synthetase: alaS (LDL79_10370).
L-Arginine => L-Arginyl-tRNA(Arg). ATP + L-Arginine + tRNA(Arg) <=> AMP + Diphosphate + L-Arginyl-tRNA(Arg) (R03646, EC 6.1.1.19). Catalysed by arginyl-tRNA synthetase: argS (LDL79_11545).
L-Asparagine => L-Asparaginyl-tRNA(Asn). ATP + L-Asparagine + tRNA(Asn) <=> AMP + Diphosphate + L-Asparaginyl-tRNA(Asn) (R03648, EC 6.1.1.22). Catalysed by asparaginyl-tRNA synthetase: asnS (LDL79_05525).
L-Cysteine => L-Cysteinyl-tRNA(Cys). ATP + L-Cysteine + tRNA(Cys) <=> AMP + Diphosphate + L-Cysteinyl-tRNA(Cys) (R03650, EC 6.1.1.16). Catalysed by cysteinyl-tRNA synthetase: cysS (LDL79_11695).
L-Glutamine => Glutaminyl-tRNA. ATP + L-Glutamine + tRNA(Gln) <=> AMP + Diphosphate + Glutaminyl-tRNA (R03652, EC 6.1.1.18). Catalysed by glutaminyl-tRNA synthetase: LDL79_07160.
Glycine => Glycyl-tRNA(Gly). ATP + Glycine + tRNA(Gly) <=> AMP + Diphosphate + Glycyl-tRNA(Gly) (R03654, EC 6.1.1.14). Catalysed by glycyl-tRNA synthetase: LDL79_06585.
L-Histidine => L-Histidyl-tRNA(His). ATP + L-Histidine + tRNA(His) <=> AMP + Diphosphate + L-Histidyl-tRNA(His) (R03655, EC 6.1.1.21). Catalysed by histidyl-tRNA synthetase: hisS (LDL79_14160).
L-Isoleucine => L-Isoleucyl-tRNA(Ile). ATP + L-Isoleucine + tRNA(Ile) <=> AMP + Diphosphate + L-Isoleucyl-tRNA(Ile) (R03656, EC 6.1.1.5). Catalysed by isoleucyl-tRNA synthetase: ileS (LDL79_07880).
L-Leucine => L-Leucyl-tRNA. ATP + L-Leucine + tRNA(Leu) <=> AMP + Diphosphate + L-Leucyl-tRNA (R03657, EC 6.1.1.4). Catalysed by leucyl-tRNA synthetase: LDL79_08360.
L-Lysine => L-Lysyl-tRNA. ATP + L-Lysine + tRNA(Lys) <=> AMP + Diphosphate + L-Lysyl-tRNA (R03658, EC 6.1.1.6). Catalysed by lysyl-tRNA synthetase, class II: lysS (LDL79_10475).
L-Methionine => L-Methionyl-tRNA. ATP + L-Methionine + tRNA(Met) <=> AMP + Diphosphate + L-Methionyl-tRNA (R03659, EC 6.1.1.10). Catalysed by methionyl-tRNA synthetase: metG (LDL79_06250).
L-Methionyl-tRNA + 10-Formyltetrahydrofolate <=> Tetrahydrofolate + N-Formylmethionyl-tRNA (R03940, EC 2.1.2.9). Catalysed by methionyl-tRNA formyltransferase: fmt (LDL79_01405).
L-Phenylalanine => L-Phenylalanyl-tRNA(Phe). ATP + L-Phenylalanine + tRNA(Phe) <=> AMP + Diphosphate + L-Phenylalanyl-tRNA(Phe) (R03660, EC 6.1.1.20). Catalysed by phenylalanyl-tRNA synthetase alpha chain: pheS (LDL79_07680); phenylalanyl-tRNA synthetase beta chain: pheT (LDL79_01780).
L-Proline => L-Prolyl-tRNA(Pro). ATP + L-Proline + tRNA(Pro) <=> AMP + Diphosphate + L-Prolyl-tRNA(Pro) (R03661, EC 6.1.1.15). Catalysed by prolyl-tRNA synthetase: proS (LDL79_11715).
L-Serine => L-Seryl-tRNA(Ser). ATP + L-Serine + tRNA(Ser) <=> AMP + Diphosphate + L-Seryl-tRNA(Ser) (R03662, EC 6.1.1.11). Catalysed by seryl-tRNA synthetase: serS (LDL79_06120).
L-Threonine => L-Threonyl-tRNA(Thr). ATP + L-Threonine + tRNA(Thr) <=> AMP + Diphosphate + L-Threonyl-tRNA(Thr) (R03663, EC 6.1.1.3). Catalysed by threonyl-tRNA synthetase: thrS (LDL79_14925).
L-Tryptophan => L-Tryptophanyl-tRNA(Trp). ATP + L-Tryptophan + tRNA(Trp) <=> AMP + Diphosphate + L-Tryptophanyl-tRNA(Trp) (R03664, EC 6.1.1.2). Catalysed by tryptophanyl-tRNA synthetase: trpS (LDL79_06850).
L-Valine => L-Valyl-tRNA(Val). ATP + L-Valine + tRNA(Val) <=> AMP + Diphosphate + L-Valyl-tRNA(Val) (R03665, EC 6.1.1.9). Catalysed by valyl-tRNA synthetase: LDL79_04325.
L-Aspartate => L-Aspartyl-tRNA(Asp). tRNA(Asp) + L-Aspartate + ATP <=> L-Aspartyl-tRNA(Asp) + Diphosphate + AMP (R05577, EC 6.1.1.12). Catalysed by aspartyl-tRNA synthetase: aspS (LDL79_05650).
L-Glutamate => L-Glutamyl-tRNA(Glu). tRNA(Glu) + L-Glutamate + ATP <=> L-Glutamyl-tRNA(Glu) + Diphosphate + AMP (R05578, EC 6.1.1.17). Catalysed by glutamyl-tRNA synthetase: gltX (LDL79_07125).
L-Serine => L-Seryl-tRNA(Sec). ATP + L-Serine + tRNA(Sec) <=> AMP + Diphosphate + L-Seryl-tRNA(Sec) (R08218, EC 6.1.1.11). Catalysed by seryl-tRNA synthetase: serS.

## Other genes on the map
LDL79_04665: tRNA-Arg [K14219]
LDL79_10560: tRNA-Ile [K14227]
LDL79_03200: tRNA-Tyr [K14236]
